CDP-diacylglycerol biosynthesis in Mycobacterium riyadhense

Class: Phospholipid metabolism. Proteins placed by automatic annotation (unreviewed entries).

Sub-pathway: CDP-diacylglycerol from sn-glycerol 3-phosphate
Step 1 of 3: glycerol-3-phosphate 1-O-acyltransferase (EC 2.3.1.15). Genes: plsB (AWC22_13490, A0A1X2D7W0)
  sn-glycerol 3-phosphate + an acyl-CoA = a 1-acyl-sn-glycero-3-phosphate + CoA [RHEA:15325]
Step 3 of 3: phosphatidate cytidylyltransferase (EC 2.7.7.41). Genes: AWC22_17765 (A0A1X2CXM1)
  a 1,2-diacyl-sn-glycero-3-phosphate + CTP + H(+) = a CDP-1,2-diacyl-sn-glycerol + diphosphate [RHEA:16229]
